Organism: [Bacteroides] pectinophilus ATCC 43243
Category: Metabolite Pathway / Metabolic
Propagated by homology from SMP0002108

Summary
2-O-α-Mannosyl-D-glycerate (MG; also named as Alpha-Mannosylglycerate) is an organic compound that will affect the osmosis in hyperthermophilic archaea and bacteria. In E.coli, 2-O-α-mannosyl-D-glycerate PTS permease (mngA) import MG into cell, and then phosphorylate MG to 2-O-(6-phospho-α-mannosyl)-D-glycerate by phosphocarrier protein HPr. 2-O-(6-phospho-α-mannosyl)-D-glycerate is converted to glyceric acid as well as mannose 6-phosphate by alpha-mannosidase mngB. Finally, glyceric acid is catalyzed to 2-Phospho-D-glyceric acid with ATP as energy source by Glycerate kinase 2. E.coli can't use MG as osmotic stress protection, but it can use MG as a carbon source.

Reactions among these elements
1. Glyceric acid + Adenosine triphosphate => 2-Phospho-D-glyceric acid + Adenosine diphosphate + Hydrogen Ion; catalysed by glycerate kinase

Proteins
Anaerobic ribonucleoside-triphosphate reductase-activating protein; Glycerate kinase

Genes in the diagram
BACPEC_00927, BACPEC_02474, BACPEC_01355, BACPEC_03005

Compounds and other labels in the diagram
2(α-D-Mannosyl)-D-glycerate; 2-O-(6-Phospho-α-mannosyl)-D-glycerate; 2-Phospho-D-glyceric acid; Adenosine diphosphate; Adenosine triphosphate; Gluconeogenesis; Glyceric acid; Hydrogen Ion; L-Malic acid; Mannose 6-phosphate; Protein; Water

Pathway: 2-O-alpha-Mannosyl-D-glycerate Degradation (SMP0489710, PW513601)